MapMan bin: Photosynthesis > photophosphorylation > photosystem II > photosynthetic acclimation > non-photochemical quenching (NPQ) > qH-type antenna quenching > NPQ-regulatory protein (SOQ1)
Species: Elaeis guineensis
Database: MapMan bin assignment (PLAZA 5.0)
Identifier: 1.1.1.5.3.2.2
Parent bin: Photosynthesis > photophosphorylation > photosystem II > photosynthetic acclimation > non-photochemical quenching (NPQ) > qH-type antenna quenching

Genes assigned to this bin (1):
- p5.00_sc00033_p0227
